Organism: Acromyrmex echinatior. Proteins placed by automatic annotation (unreviewed entries).

Sub-pathway: nicotinate D-ribonucleotide from nicotinate
Step 1 of 1: nicotinate phosphoribosyltransferase (EC 6.3.4.21). Genes: G5I_00187 (F4W482), G5I_07080 (F4WMU5)
  5-phospho-alpha-D-ribose 1-diphosphate + nicotinate + ATP + H2O = nicotinate beta-D-ribonucleotide + ADP + phosphate + diphosphate [RHEA:36163]

Sub-pathway: deamido-NAD(+) from nicotinate D-ribonucleotide
Step 1 of 1: nicotinate-nucleotide adenylyltransferase (EC 2.7.7.18). Genes: G5I_06525 (F4WLA1)
  nicotinate beta-D-ribonucleotide + ATP + H(+) = deamido-NAD(+) + diphosphate [RHEA:22860]

Sub-pathway: NAD(+) from deamido-NAD(+) (L-Gln route)
Step 1 of 1: NAD(+) synthase (glutamine-hydrolyzing) (EC 6.3.5.1). Genes: G5I_10449 (F4WX79)
  deamido-NAD(+) + L-glutamine + ATP + H2O = L-glutamate + AMP + diphosphate + NAD(+) + H(+) [RHEA:24384]

Pathway: NAD(+) biosynthesis (cofactor biosynthesis) in Acromyrmex echinatior.
